A KEGG organism pathway
Organism: Mesomycoplasma hyopneumoniae 232 (Prokaryotes > Bacteria > Mycoplasmatota > Mesomycoplasma)
Projected from a reference pathway through KEGG orthologs, so not all of it need apply to this organism.

Reactions:
  1-Acyl-sn-glycerol 3-phosphate => Phosphatidate. Phosphatidate + CoA <=> 1-Acyl-sn-glycerol 3-phosphate + Acyl-CoA (R02241, EC 2.3.1.51). Catalysed by 1-acyl-sn-glycerol-3-phosphate acyltransferase: mhp652.
  Glycerol => sn-Glycerol 3-phosphate. ATP + Glycerol <=> ADP + sn-Glycerol 3-phosphate (R00847, EC 2.7.1.30). Catalysed by glycerol kinase: glpK (mhp370).

This pathway is Glycerolipid metabolism - Mesomycoplasma hyopneumoniae 232.
KEGG pathway mhy00561
Class: Metabolism > Lipid metabolism
